Migut.M02027 targets
Mimulus guttatus, PlantRegMap

Method: promoter motif matches that lie in conserved elements or pass the FunTFBS conservation filter

Targets with a functional binding site (FunTFBS) (22):
Migut.F02034, Migut.D02545, Migut.N00724, Migut.B00800, Migut.M00192, Migut.I00303, Migut.N01908, Migut.D02544, Migut.F01774, Migut.C00086, Migut.L01338, Migut.H00409, Migut.F01830, Migut.B01158, Migut.I01026, Migut.D00834, Migut.E00611, Migut.B00610, Migut.K00787, Migut.M00792, Migut.N01466, Migut.G00082

Targets with a motif in a conserved element (181):
Migut.N00860, Migut.D02397, Migut.A00122, Migut.D00708, Migut.N02856, Migut.M01216, Migut.M00721, Migut.E01378, Migut.C00991, Migut.N03056, Migut.B00364, Migut.N02123, Migut.N01715, Migut.H00211, Migut.F02048, Migut.M01176, Migut.D00078, Migut.F00693, Migut.L00888, Migut.D00786, Migut.N03288, Migut.L00379, Migut.E00420, Migut.N01853, Migut.M00795,
Migut.L00842, Migut.C00533, Migut.B00198, Migut.L01531, Migut.N01540, Migut.D01396, Migut.H00599, Migut.M01577, Migut.D01162, Migut.C01283, Migut.B00491, Migut.C01291, Migut.N03190, Migut.K01515, Migut.N00268, Migut.D01611, Migut.E00712, Migut.N02062, Migut.H00447, Migut.D00218, Migut.N02140, Migut.D02599, Migut.G00186, Migut.N00092, Migut.F00722,
Migut.A00477, Migut.D01024, Migut.A00756, Migut.H01205, Migut.N00910, Migut.L00154, Migut.E00852, Migut.I00479, Migut.J01374, Migut.L02001, Migut.G00962, Migut.B00755, Migut.H00569, Migut.N00421, Migut.I00891, Migut.C01113, Migut.N01320, Migut.N00107, Migut.N01564, Migut.K00719, Migut.N00495, Migut.F00260, Migut.I00644, Migut.B01036, Migut.N01182,
Migut.D00013, Migut.D00225, Migut.L00302, Migut.N02712, Migut.G00181, Migut.D00930, Migut.K00586, Migut.C01363, Migut.J01337, Migut.B01642, Migut.E01014, Migut.L01835, Migut.D02574, Migut.L01661, Migut.N02524, Migut.D00375, Migut.N02173, Migut.L00283, Migut.H01949, Migut.H00748, Migut.D01398, Migut.D02521, Migut.C00264, Migut.D01378, Migut.N00319,
Migut.D02597, Migut.C00687, Migut.F01785, Migut.B00150, Migut.L01320, Migut.F00955, Migut.D01393, Migut.H00923, Migut.K00067, Migut.E01425, Migut.N00330, Migut.N01407, Migut.N00496, Migut.C01152, Migut.B01620, Migut.H02387, Migut.D01401, Migut.K00785, Migut.I00552, Migut.B01163, Migut.I01128, Migut.N02017, Migut.G00275, Migut.N02785, Migut.D00511,
Migut.F00254, Migut.D00229, Migut.N01488, Migut.B00166, Migut.M01126, Migut.K00687, Migut.E01330, Migut.B01918, Migut.H01962, Migut.O00573, Migut.F01237, Migut.E01669, Migut.D01395, Migut.J00736, Migut.O00210, Migut.L01976, Migut.F01136, Migut.J01464, Migut.J01560, Migut.L01685, Migut.A00157, Migut.H01403, Migut.H01482, Migut.J01071, Migut.F02061,
Migut.C01341, Migut.D01397, Migut.F00107, Migut.J00542, Migut.I00934, Migut.L01987, Migut.D01023, Migut.J00695, Migut.M00710, Migut.F00364, Migut.G00251, Migut.L01127, Migut.F01114, Migut.N03040, Migut.J00591, Migut.E00402, Migut.G00492, Migut.H00049, Migut.L00077, Migut.I00231, Migut.H02290, Migut.I00695, Migut.D00012, Migut.B00167, Migut.A00549,
Migut.N00184, Migut.N02620, Migut.I00027, Migut.F00626, Migut.N02379, Migut.H01620
